Protoheme biosynthesis in Pseudomonas protegens Pf-5

Class: Porphyrin-containing compound metabolism. Proteins placed by automatic annotation (unreviewed entries).

Other members. Genes: hemY (PFL_5999, Q4K3X6)
